One subsystem of AGORA2 Eggerthella lenta DSM 11767, a genome-scale metabolic model of Eggerthella lenta DSM 11767, version 2.01: 9 reactions and 8 genes.

reaction | equation | compartment | EC | gene rule | PMID
5-Hydroxy-L-Tryptophan Decarboxy-Lyase | 5-hydroxy-L-tryptophan + H+ => CO2 + Serotonin | cytosol | 4.1.1.28 | Eggerthella_lenta_DSM11767.CDS.2354 or Eggerthella_lenta_DSM11767.CDS.2354_CDS | -
5-Hydroxykynurenamine Decarboxy-Lyase | 5-hydroxykynurenine + H+ => 5-Hydroxykynurenamine + CO2 | cytosol | 4.1.1.28 | Eggerthella_lenta_DSM11767.CDS.2354 or Eggerthella_lenta_DSM11767.CDS.2354_CDS | -
5-(2-Formylethyl)-4,6-dihydroxypicolinate: NADP+ Oxidoreductase | 5-(beta-Formylethyl)-4,6-dihydroxypicolinate + H2O + NADP+ <=> 5-(beta-Carboxyethyl)-4,6-dihydroxypicolinate + 2 H+ + NADPH | cytosol | - | Eggerthella_lenta_DSM11767.CDS.2753 or Eggerthella_lenta_DSM11767.CDS.2753_CDS | -
5-(2-Formylethyl)-4,6-dihydroxypicolinate: NAD+ Oxidoreductase | 5-(beta-Formylethyl)-4,6-dihydroxypicolinate + H2O + NAD+ <=> 5-(beta-Carboxyethyl)-4,6-dihydroxypicolinate + 2 H+ + NADH | cytosol | - | Eggerthella_lenta_DSM11767.CDS.2753_CDS or Eggerthella_lenta_DSM11767.CDS.2753 | -
Catalase | 2 3-hydroxyanthranilate + 4 O2 => Cinnavalininate + 2 Hydrogen peroxide + 4 H+ + 2 superoxide | cytosol | 1.11.1.6 | Eggerthella_lenta_DSM11767.CDS.3367 or Eggerthella_lenta_DSM11767.CDS.3367_CDS | -
tryptophan synthase (indoleglycerol phosphate) | C-(3-Indolyl)-glycerol 3-phosphate + L-serine => Glyceraldehyde 3-phosphate + H2O + L-tryptophan | cytosol | 4.2.1.20 | Eggerthella_lenta_DSM11767.CDS.1186 or Eggerthella_lenta_DSM11767.CDS.1186_CDS | -
(1S,2R)-1-C-(indol-3-yl)glycerol 3-phosphate | C-(3-Indolyl)-glycerol 3-phosphate <=> Glyceraldehyde 3-phosphate + Indole | cytosol | 4.2.1.20 | Eggerthella_lenta_DSM11767.CDS.1186_CDS or Eggerthella_lenta_DSM11767.CDS.1186 | -
tryptophan synthase (indole) | Indole + L-serine => H2O + L-tryptophan | cytosol | 4.2.1.122, 4.2.1.20 | Eggerthella_lenta_DSM11767.CDS.1186 or Eggerthella_lenta_DSM11767.CDS.1186_CDS | -
L-Tryptophan Decarboxy-Lyase | H+ + L-tryptophan => CO2 + Tryptamine | cytosol | 4.1.1.28 | Eggerthella_lenta_DSM11767.CDS.2354 or Eggerthella_lenta_DSM11767.CDS.2354_CDS | -

Subsystem: Tryptophan metabolism